Fatty acid synthesis in Treponema putidum OMZ 758
Subsystem of EMBL GEMs Treponema putidum OMZ 758, a genome-scale metabolic model of Treponema putidum OMZ 758. It holds 4 reactions and 2 genes.
The model file names no subsystems; reactions are grouped by the subsystem or pathway that their identifiers have in BiGG, VMH, KEGG or MetaCyc, so a group may be only a fragment of its pathway.

- 3 H+ + Malonyl-[acyl-carrier protein] + 2 Nicotinamide adenine dinucleotide phosphate - reduced + Octadecanoyl-ACP (n-C18:0ACP) -> Acyl carrier protein + CO2 + H2O + 2 Nicotinamide adenine dinucleotide phosphate + Eicosanoyl-ACP (n-C20:0) in the cytosol. Fatty acid biosynthesis (n-C20:0), no gene assigned.
- Acetyl-CoA + 23 H+ + 8 Malonyl-CoA + 16 Nicotinamide adenine dinucleotide phosphate - reduced -> 8 CO2 + 9 Coenzyme A + 7 H2O + 16 Nicotinamide adenine dinucleotide phosphate + Octadecanoate (n-C18:0) in the cytosol. B-ketoacyl synthetase (octadecanoate) (EC 2.3.1.41), encoded by WP_044977777.1 and WP_044978377.1.
- Acetyl-CoA + 22 H+ + 8 Malonyl-CoA + 15 Nicotinamide adenine dinucleotide phosphate - reduced -> 8 CO2 + 9 Coenzyme A + 7 H2O + 15 Nicotinamide adenine dinucleotide phosphate + Octadecenoate (n-C18:1) in the cytosol. B-ketoacyl synthetase (n-C18:1), encoded by WP_044977777.1 and WP_044978377.1.
- Acetyl-CoA + 19 H+ + 7 Malonyl-CoA + 13 Nicotinamide adenine dinucleotide phosphate - reduced -> 7 CO2 + 8 Coenzyme A + 6 H2O + Hexadecenoate (n-C16:1) + 13 Nicotinamide adenine dinucleotide phosphate in the cytosol. B-ketoacyl synthetase (n-C16:1), encoded by WP_044977777.1 and WP_044978377.1.